Nucleotide excision repair - Porphyromonas cangingivalis
KEGG pathway pcag03420
Organism: Porphyromonas cangingivalis (Prokaryotes > Bacteria > Bacteroidota > Porphyromonas)
Projected from a reference pathway through KEGG orthologs, so not all of it need apply to this organism.
Class: Genetic Information Processing > Replication and repair

Nucleotide excision repair (NER) is a mechanism to recognize and repair bulky DNA damage caused by compounds, environmental carcinogens, and exposure to UV-light. In humans hereditary defects in the NER pathway are linked to at least three diseases: xeroderma pigmentosum (XP), Cockayne syndrome (CS), and trichothiodystrophy (TTD). The repair of damaged DNA involves at least 30 polypeptides within two different sub-pathways of NER known as transcription-coupled repair (TCR-NER) and global genome repair (GGR-NER). TCR refers to the expedited repair of lesions located in the actively transcribed strand of genes by RNA polymerase II (RNAP II). In GGR-NER the first step of damage recognition involves XPC-hHR23B complex together with XPE complex (in prokaryotes, uvrAB complex). The following steps of GGR-NER and TCR-NER are similar.

## Genes
* mfd (NCTC12856_00888): Transcription-repair-coupling factor [K03723; EC 5.6.2.4]
* uvrA_1 (NCTC12856_00971): Excinuclease ABC subunit A [K03701]
* uvrA_2 (NCTC12856_01373): Excinuclease ABC subunit A [K03701]
* uvrB (NCTC12856_00787): Excinuclease ABC subunit B [K03702]
* uvrC (NCTC12856_01531): Excinuclease ABC subunit C [K03703]
* pcrA (NCTC12856_00972): ATP-dependent DNA helicase pcrA [K03657; EC 5.6.2.4]
* polA (NCTC12856_01480): DNA polymerase I [K02335; EC 2.7.7.7]
* ligA_1 (NCTC12856_00274): DNA ligase [K01972; EC 6.5.1.2]
